# Pentose and glucuronate interconversions - Thermodesulfobium narugense
KEGG pathway tnr00040
Organism: Thermodesulfobium narugense (Prokaryotes > Bacteria > Thermodesulfobiota > Thermodesulfobium)
Derived from the reference map by orthology, which does not show that the pathway is active here.
Only part of this genome's gene assignments is listed here.
Class: Metabolism > Carbohydrate metabolism

Reactions:
- D-Glucose 1-phosphate => UDP-glucose. UTP + D-Glucose 1-phosphate <=> Diphosphate + UDP-glucose (R00289, EC 2.7.7.9). Catalysed by UTP--glucose-1-phosphate uridylyltransferase: Thena_1191.
- 2-Dehydro-3-deoxy-D-xylonate <=> Pyruvate. 2-Dehydro-3-deoxy-D-xylonate <=> Pyruvate + Glycolaldehyde (R01782, EC 4.1.2.28). Catalysed by 2-dehydro-3-deoxy-D-pentonate aldolase: Thena_0868.
- D-Ribulose 5-phosphate <=> D-Xylulose 5-phosphate (R01529, EC 5.1.3.1). Catalysed by ribulose-phosphate 3-epimerase: Thena_0431.
